A KEGG organism pathway
Organism: Trichoplusia ni (cabbage looper) (Eukaryotes > Animals > Insects > Lepidoptera)
Derived from the reference map by orthology, which does not show that the pathway is active here.

Reactions
* Delta7-Avenasterol => 5-Dehydroavenasterol. Delta7-Avenasterol + 2 Ferrocytochrome b5 + Oxygen + 2 H+ <=> 5-Dehydroavenasterol + 2 Ferricytochrome b5 + 2 H2O (R07486, EC 1.14.19.20). Catalysed by Delta7-sterol 5-desaturase: 113500445.
* Isofucosterol => beta-Sitosterol. Isofucosterol + NADPH + H+ <=> beta-Sitosterol + NADP+ (R07488, EC 1.3.1.-). Catalysed by Delta24-sterol reductase: 113498100, 113501990.
* Episterol => 5-Dehydroepisterol. Episterol + 2 Ferrocytochrome b5 + Oxygen + 2 H+ <=> 5-Dehydroepisterol + 2 Ferricytochrome b5 + 2 H2O (R07491, EC 1.14.19.20). Catalysed by Delta7-sterol 5-desaturase: 113500445.
* 24-Methylenecholesterol => Campesterol. 24-Methylenecholesterol + NADPH + H+ <=> Campesterol + NADP+ (R07493, EC 1.3.1.-). Catalysed by Delta24-sterol reductase: 113498100, 113501990.
* 4,4-Dimethyl-5alpha-cholesta-8,14,24-trien-3beta-ol => 14-Demethyllanosterol. 14-Demethyllanosterol + NADP+ <=> 4,4-Dimethyl-5alpha-cholesta-8,14,24-trien-3beta-ol + NADPH + H+ (R05639, EC 1.3.1.70). Catalysed by Delta14-sterol reductase (lamin-B receptor): LBR (113505366).
* Zymosterol <=> 5alpha-Cholest-8-en-3beta-ol. Zymosterol + NADPH + H+ <=> 5alpha-Cholest-8-en-3beta-ol + NADP+ (R07498, EC 1.3.1.72). Catalysed by Delta24-sterol reductase: 113498100, 113501990.
* Lathosterol => 7-Dehydrocholesterol. Lathosterol + 2 Ferrocytochrome b5 + Oxygen + 2 H+ <=> 7-Dehydrocholesterol + 2 Ferricytochrome b5 + 2 H2O (R07215, EC 1.14.19.20). Catalysed by Delta7-sterol 5-desaturase: 113500445.
* Episterol => 5,7,24(28)-Ergostatrienol. Episterol + 2 Ferrocytochrome b5 + Oxygen + 2 H+ <=> 5,7,24(28)-Ergostatrienol + 2 Ferricytochrome b5 + 2 H2O (R07505). Catalysed by Delta7-sterol 5-desaturase: 113500445.
* 24-Methylenecholesterol => 24-epi-Campesterol. 24-Methylenecholesterol + NADPH + H+ <=> 24-epi-Campesterol + NADP+ (R11096, EC 1.3.1.-). Catalysed by Delta24-sterol reductase: 113498100, 113501990.
* Lanosterol <=> 24,25-Dihydrolanosterol. Lanosterol + NADPH + H+ <=> 24,25-Dihydrolanosterol + NADP+ (R03689, EC 1.3.1.72). Catalysed by Delta24-sterol reductase: 113498100, 113501990.
* 14-Demethyllanosterol <=> 4,4-Dimethyl-5alpha-cholesta-8-en-3beta-ol. 14-Demethyllanosterol + NADPH + H+ <=> 4,4-Dimethyl-5alpha-cholesta-8-en-3beta-ol + NADP+ (R07499, EC 1.3.1.72). Catalysed by Delta24-sterol reductase: 113498100, 113501990.
* 7-Dehydrodesmosterol <=> 7-Dehydrocholesterol. 7-Dehydrodesmosterol + NADPH + H+ <=> 7-Dehydrocholesterol + NADP+ (R07507, EC 1.3.1.72). Catalysed by Delta24-sterol reductase: 113498100, 113501990.
* Lathosterol <=> 5alpha-Cholesta-7,24-dien-3beta-ol. Lathosterol + NADP+ <=> 5alpha-Cholesta-7,24-dien-3beta-ol + NADPH + H+ (R05703, EC 1.3.1.72). Catalysed by Delta24-sterol reductase: 113498100, 113501990.
* Cholesterol <=> Desmosterol. Cholesterol + NADP+ <=> Desmosterol + H+ + NADPH (R01457, EC 1.3.1.72). Catalysed by Delta24-sterol reductase: 113498100, 113501990.
* Cholesterol <=> Cholesterol ester. Acyl-CoA + Cholesterol <=> CoA + Cholesterol ester (R01461, EC 2.3.1.26). Catalysed by sterol O-acyltransferase: 113504657.
* Cholesterol ester => Cholesterol. Cholesterol ester + H2O <=> Cholesterol + Fatty acid (R01462, EC 3.1.1.13). Catalysed by lysosomal acid lipase/cholesteryl ester hydrolase: 113492210, 113493850, 113493866, 113493979, 113496030, 113496037, 113496044, 113496052, 113498434, 113500131, 113500598, 113501852, 113501923, 113505844; bile salt-stimulated lipase: 113502559, 113502561.

Name of this pathway: Steroid biosynthesis - Trichoplusia ni (cabbage looper)
KEGG pathway tnl00100
Class: Metabolism > Lipid metabolism
